Thiamine diphosphate biosynthesis in Cairina moschata

Class: Cofactor biosynthesis. Proteins placed by automatic annotation (unreviewed entries).

Sub-pathway: thiamine diphosphate from thiamine
Step 1 of 1. Genes: ENSCMMG00000001281.1 (A0A8C3GDK1)
  thiamine + UTP = thiamine diphosphate + UMP + H(+) [RHEA:79423]
